Pathway: Cobalamin transport and metabolism - Streptomyces tendae
KEGG pathway stee04980
Organism: Streptomyces tendae (Prokaryotes > Bacteria > Actinomycetota > Streptomyces)
The steps and any description are KEGG's general ones. This genome's genes are matched to them by orthology.
Only part of this genome's gene assignments is listed here.
Class: Organismal Systems > Digestive system

## Interactions and regulation (reference wiring, genes placed by orthology)
- Cobamide coenzyme binds meaB.

## Genes
- metH (F3L20_09560): methionine synthase [K00548; EC 2.1.1.13]
- meaB (F3L20_06295): GTPase [K07588; EC 3.6.5.-]
